Nicotinate and nicotinamide metabolism - Monomorium pharaonis (pharaoh ant)
KEGG pathway mpha00760
Organism: Monomorium pharaonis (pharaoh ant) (Eukaryotes > Animals > Insects > Hymenoptera)
The steps and any description are KEGG's general ones. This genome's genes are matched to them by orthology.
Class: Metabolism > Metabolism of cofactors and vitamins

Reactions:
  Nicotinate D-ribonucleotide <=> Deamino-NAD+. ATP + Nicotinate D-ribonucleotide <=> Diphosphate + Deamino-NAD+ (R03005, EC 2.7.7.1, 2.7.7.18). Catalysed by nicotinamide mononucleotide adenylyltransferase: Nmnat (105828567).
  Deamino-NAD+ => NAD+. ATP + Deamino-NAD+ + L-Glutamine + H2O <=> AMP + Diphosphate + NAD+ + L-Glutamate (R00257, EC 6.3.5.1). Catalysed by NAD+ synthase (glutamine-hydrolysing): Nadsyn (105828870).
  Nicotinate D-ribonucleotide <=> Nicotinate. Nicotinate D-ribonucleotide + Diphosphate + ADP + Orthophosphate <=> Nicotinate + 5-Phospho-alpha-D-ribose 1-diphosphate + ATP + H2O + H+ (R01724, EC 6.3.4.21). Catalysed by nicotinate phosphoribosyltransferase: Naprt (105831654), 118648099.
  Nicotinate D-ribonucleotide => Nicotinate D-ribonucleoside. Nicotinate D-ribonucleotide + H2O <=> Nicotinate D-ribonucleoside + Orthophosphate (R03346, EC 3.1.3.5). Catalysed by 5'-nucleotidase: Nt5b (105830783); 5'-nucleotidase: 105838003.
  Nicotinate D-ribonucleoside <=> Nicotinate. Nicotinate D-ribonucleoside + Orthophosphate <=> Nicotinate + alpha-D-Ribose 1-phosphate + H+ (R02295, EC 2.4.2.1). Catalysed by purine-nucleoside phosphorylase: 105839742.
  Nicotinate D-ribonucleoside => Nicotinate D-ribonucleotide. Nicotinate D-ribonucleotide + ADP <=> Nicotinate D-ribonucleoside + ATP (R03347, EC 2.7.1.173). Catalysed by nicotinamide/nicotinate riboside kinase: Nrk1 (105832360).
  NAD+ => Nicotinamide. NAD+ + H2O <=> Nicotinamide + ADP-ribose (R00102, EC 3.2.2.6). Catalysed by NAD(+) hydrolase SARM1: Sarm (105839687).
  Nicotinamide D-ribonucleotide <=> NAD+. ATP + Nicotinamide D-ribonucleotide <=> Diphosphate + NAD+ (R00137, EC 2.7.7.1, 2.7.7.18). Catalysed by nicotinamide mononucleotide adenylyltransferase: Nmnat.
  NAD+ => NADP+. ATP + NAD+ <=> ADP + NADP+ (R00104, EC 2.7.1.23). Catalysed by NAD+ kinase: 105831039, Nadk2 (105835953).
  NAD+ => Nicotinamide. NAD+ + Histone N6-acetyl-L-lysine + H2O <=> Nicotinamide + Histone-L-lysine + O-Acetyl-ADP-ribose + H+ (R10633, EC 2.3.1.286). Catalysed by NAD-dependent protein deacetylase sirtuin 1: Sirt1 (105839964); NAD-dependent protein deacetylase sirtuin 2: Sirt2 (105832557); NAD-dependent protein deacetylase/lipoamidase sirtuin 4: Sirt4 (105839043); NAD-dependent protein deacetylase sirtuin 5: 105834705; NAD-dependent protein deacetylase sirtuin 6: Sirt6 (105836403); NAD-dependent protein deacetylase sirtuin 7: Sirt7 (105837803).
  NAD+ => Nicotinamide. NAD+ + Protein N6-acetyl-L-lysine + H2O <=> Nicotinamide + Protein lysine + O-Acetyl-ADP-ribose + H+ (R10634, EC 2.3.1.286). Catalysed by NAD-dependent protein deacetylase sirtuin 1: Sirt1; NAD-dependent protein deacetylase sirtuin 2: Sirt2; NAD-dependent protein deacetylase/lipoamidase sirtuin 4: Sirt4; NAD-dependent protein deacetylase sirtuin 5: 105834705; NAD-dependent protein deacetylase sirtuin 6: Sirt6; NAD-dependent protein deacetylase sirtuin 7: Sirt7.
  Nicotinamide D-ribonucleotide => Nicotinamide-beta-riboside. Nicotinamide D-ribonucleotide + H2O <=> Nicotinamide-beta-riboside + Orthophosphate (R02323, EC 3.1.3.5). Catalysed by 5'-nucleotidase: Nt5b; 5'-nucleotidase: 105838003.
  Nicotinamide-beta-riboside <=> Nicotinamide. Nicotinamide-beta-riboside + Orthophosphate <=> Nicotinamide + alpha-D-Ribose 1-phosphate (R02294, EC 2.4.2.1). Catalysed by purine-nucleoside phosphorylase: 105839742.
  Nicotinamide-beta-riboside => Nicotinamide D-ribonucleotide. ATP + Nicotinamide-beta-riboside <=> ADP + Nicotinamide D-ribonucleotide (R02324, EC 2.7.1.22). Catalysed by nicotinamide/nicotinate riboside kinase: Nrk1.
